Pyruvate metabolism in Corynebacterium capitovis DSM 44611
Subsystem of EMBL GEMs Corynebacterium capitovis DSM 44611, a genome-scale metabolic model of Corynebacterium capitovis DSM 44611. It holds 8 reactions and 8 genes.
The model file names no subsystems; reactions are grouped by the subsystem or pathway that their identifiers have in BiGG, VMH, KEGG or MetaCyc, so a group may be only a fragment of its pathway.

1. Acetate kinase (ACKr), EC 2.7.2.15
   Acetate + ATP <-> Acetyl phosphate + ADP  (cytosol)
   Genes: WP_018018210.1 or WP_018018212.1

2. Phosphotransacetylase (PTAr), EC 2.3.1.8
   Acetyl-CoA + Phosphate <-> Acetyl phosphate + CoA  (cytosol)
   Genes: WP_018018211.1

3. Alcohol dehydrogenase (ethanol) (ALCD2x), EC 1.1.1.71
   Ethanol + NAD+ <-> Acetaldehyde + H+ + NADH  (cytosol)

4. (S)-Malate:(acceptor) oxidoreductase (DMALRED), EC 1.1.5.4
   FAD + L-Malate -> FADH2 + Oxaloacetate  (cytosol)
   Genes: WP_018016856.1

5. D-Lactaldehyde NAD+ oxidoreductase (glutathione-formylating) (LALDO)
   Reduced glutathione + D-Lactaldehyde + NAD+ <-> H+ + (R)-S-Lactoylglutathione + NADH  (cytosol)

6. Pyruvate formate lyase (PFL), EC 2.3.1.54
   CoA + Pyruvate -> Acetyl-CoA + Formate  (cytosol)
   Genes: WP_018017085.1 or (WP_018017085.1 and WP_018017087.1)

7. Succinyl-CoA:acetate CoA transferase (SUCOAACTr), EC 2.8.3.18
   Acetate + Succinyl-CoA <-> Acetyl-CoA + Succinate  (cytosol)
   Genes: WP_018018090.1

8. Pyruvate decarboxylase (PYRDC), EC 4.1.1.1
   H+ + Pyruvate -> Acetaldehyde + CO2  (cytosol)
   Genes: WP_018017970.1